Pathway: Phenylalanine metabolism - Desulfohalobium retbaense
KEGG pathway drt00360
Organism: Desulfohalobium retbaense (Prokaryotes > Bacteria > Thermodesulfobacteriota > Desulfohalobium)
Genes are placed on KEGG's reference pathway by orthology. The organism may not use every step.
Class: Metabolism > Amino acid metabolism

[Reactions]
Phenylacetic acid => Phenylacetyl-CoA. ATP + Phenylacetic acid + CoA <=> AMP + Diphosphate + Phenylacetyl-CoA (R02539, EC 6.2.1.30). Catalysed by phenylacetate-CoA ligase: Dret_1139, Dret_2408, Dret_1132.
Phenylacetyl-CoA => Phenylacetic acid. Phenylacetyl-CoA + H2O <=> Phenylacetic acid + CoA (R09840, EC 3.1.2.-). Catalysed by acyl-CoA thioesterase: Dret_0328.
Phenylpyruvate <=> L-Phenylalanine. L-Phenylalanine + 2-Oxoglutarate <=> Phenylpyruvate + L-Glutamate (R00694, EC 2.6.1.1, 2.6.1.9). Catalysed by aspartate aminotransferase: Dret_0079; histidinol-phosphate aminotransferase: Dret_2197; aspartate aminotransferase: Dret_2027.
D-Phenylalanine <=> Phenylpyruvate. D-Phenylalanine + 2-Oxoglutarate <=> Phenylpyruvate + D-Glutamate (R01582, EC 2.6.1.21). Catalysed by D-alanine transaminase: Dret_1208.
